Pathway: Pantothenate and CoA biosynthesis - Burkholderia anthina
KEGG pathway bann00770
Organism: Burkholderia anthina (Prokaryotes > Bacteria > Betaproteobacteria > Burkholderia)
Genes are placed on KEGG's reference pathway by orthology. The organism may not use every step.
Only part of this genome's gene assignments is listed here.
Class: Metabolism > Metabolism of cofactors and vitamins

Coenzyme A biosynthesis, pantothenate => CoA (module M00120, complete in this genome)
1. Pantothenate => D-4'-Phosphopantothenate. Reaction R03018.
2. D-4'-Phosphopantothenate => (R)-4'-Phosphopantothenoyl-L-cysteine. CTP + D-4'-Phosphopantothenate + L-Cysteine <=> CMP + Diphosphate + (R)-4'-Phosphopantothenoyl-L-cysteine (R04231, EC 6.3.2.5). Catalysed by phosphopantothenoylcysteine decarboxylase / phosphopantothenate---cysteine ligase: coaBC (JFN94_12930).
3. (R)-4'-Phosphopantothenoyl-L-cysteine => Pantetheine 4'-phosphate. (R)-4'-Phosphopantothenoyl-L-cysteine <=> Pantetheine 4'-phosphate + CO2 (R03269, EC 4.1.1.36). Catalysed by phosphopantothenoylcysteine decarboxylase / phosphopantothenate---cysteine ligase: coaBC.
4. Pantetheine 4'-phosphate <=> Dephospho-CoA. ATP + Pantetheine 4'-phosphate <=> Diphosphate + Dephospho-CoA (R03035, EC 2.7.7.3). Catalysed by pantetheine-phosphate adenylyltransferase: coaD (JFN94_14410).
5. Dephospho-CoA => CoA. Reaction R00130.

Further reactions
  3-Methyl-2-oxobutanoic acid => 2-Dehydropantoate. 5,10-Methylenetetrahydrofolate + 3-Methyl-2-oxobutanoic acid + H2O <=> Tetrahydrofolate + 2-Dehydropantoate (R01226, EC 2.1.2.11). Catalysed by 3-methyl-2-oxobutanoate hydroxymethyltransferase: panB (JFN94_03505), panB (JFN94_20035).
  3-Aminopropanal => beta-Alanine. 3-Aminopropanal + NAD+ + H2O <=> beta-Alanine + NADH + H+ (R00904, EC 1.2.1.3). Catalysed by aldehyde dehydrogenase (NAD+): JFN94_08895, JFN94_12445, JFN94_19945, JFN94_28570.
  Pyruvate => (S)-2-Acetolactate. (S)-2-Acetolactate + CO2 <=> 2 Pyruvate (R00226, EC 2.2.1.6). Catalysed by acetolactate synthase I/III small subunit: ilvN (JFN94_11635).
  (S)-2-Acetolactate => (R)-2,3-Dihydroxy-3-methylbutanoate. (R)-2,3-Dihydroxy-3-methylbutanoate + NADP+ <=> (S)-2-Acetolactate + NADPH + H+ (R04439, EC 1.1.1.86). Catalysed by ketol-acid reductoisomerase: ilvC (JFN94_11630).
  (R)-2,3-Dihydroxy-3-methylbutanoate => 3-Methyl-2-oxobutanoic acid. (R)-2,3-Dihydroxy-3-methylbutanoate <=> 3-Methyl-2-oxobutanoic acid + H2O (R04441, EC 4.2.1.9). Catalysed by dihydroxy-acid dehydratase: ilvD (JFN94_12675), ilvD (JFN94_23505).
  3-Ureidopropionate => beta-Alanine. 3-Ureidopropionate + H2O <=> beta-Alanine + CO2 + Ammonia (R00905, EC 3.5.1.6). Catalysed by beta-ureidopropionase / N-carbamoyl-L-amino-acid hydrolase: JFN94_23325.

Modules complete in this genome
  Valine/isoleucine biosynthesis, pyruvate => valine / 2-oxobutanoate => isoleucine (M00019)
  Pantothenate biosynthesis, valine/L-aspartate => pantothenate (M00119)
  Coenzyme A biosynthesis, pantothenate => CoA (M00120)
